MapMan bin: RNA processing > RNA 3'-end processing > mRNA polyadenylation > Cleavage and Polyadenylation Specificity Factor (CPSF) complex > component Pfs2/FY
Species: Spirodela polyrhiza
Database: MapMan bin assignment (PLAZA 5.0)
Identifier: 16.3.1.2.7
Parent bin: RNA processing > RNA 3'-end processing > mRNA polyadenylation > Cleavage and Polyadenylation Specificity Factor (CPSF) complex

Genes assigned to this bin (1):
- Spipo22G0004900
